Organism: Ectopseudomonas chengduensis. Proteins placed by automatic annotation (unreviewed entries).

Sub-pathway: dUMP from dCTP (dUTP route)
Step 1 of 2: dCTP deaminase (EC 3.5.4.13). Genes: dcd (SAMN05216576_10961, A0A1G6R4W5)
  dCTP + H2O + H(+) = dUTP + NH4(+) [RHEA:22680]
Step 2 of 2: dUTP diphosphatase (EC 3.6.1.23). Genes: dut (SAMN05216576_12215, A0A1G6W3H2)
  dUTP + H2O = dUMP + diphosphate + H(+) [RHEA:10248]

Pathway: dUMP biosynthesis (pyrimidine metabolism) in Ectopseudomonas chengduensis.
